Alanine, aspartate and glutamate metabolism - Pyxicephalus adspersus (African bullfrog)
KEGG pathway pads00250
Organism: Pyxicephalus adspersus (African bullfrog) (Eukaryotes > Animals > Amphibians > Anura)
Projected from a reference pathway through KEGG orthologs, so not all of it need apply to this organism.
Only part of this genome's gene assignments is listed here.
Class: Metabolism > Amino acid metabolism

GABA (gamma-Aminobutyrate) shunt (module M00027, complete in this genome)
1. L-Glutamate => 4-Aminobutanoate. L-Glutamate <=> 4-Aminobutanoate + CO2 (R00261, EC 4.1.1.15). Catalysed by glutamate decarboxylase: GAD2 (140331577), 140332023, GAD1 (140335585).
2. 4-Aminobutanoate <=> Succinate semialdehyde. 4-Aminobutanoate + 2-Oxoglutarate <=> Succinate semialdehyde + L-Glutamate (R01648, EC 2.6.1.19). Catalysed by 4-aminobutyrate aminotransferase / (S)-3-amino-2-methylpropionate transaminase: ABAT (140335899).
3. Succinate semialdehyde => Succinate. Succinate semialdehyde + NAD+ + H2O <=> Succinate + NADH + H+ (R00713, EC 1.2.1.24). Catalysed by succinate-semialdehyde dehydrogenase: ALDH5A1 (140330969).

Further reactions
- L-Glutamate <=> Ammonia + 2-Oxoglutarate. L-Glutamate + NAD+ + H2O <=> 2-Oxoglutarate + Ammonia + NADH + H+ (R00243, EC 1.4.1.3). Catalysed by glutamate dehydrogenase (NAD(P)+): 140340091.
- L-Glutamate <=> Ammonia + 2-Oxoglutarate. L-Glutamate + NADP+ + H2O <=> 2-Oxoglutarate + Ammonia + NADPH + H+ (R00248, EC 1.4.1.3). Catalysed by glutamate dehydrogenase (NAD(P)+): 140340091.
- L-Glutamate => L-Glutamine. ATP + L-Glutamate + Ammonia <=> ADP + Orthophosphate + L-Glutamine (R00253, EC 6.3.1.2). Catalysed by glutamine synthetase: GLUL (140336581), 140343056.
- L-Glutamine => Ammonia + L-Glutamate. L-Glutamine + H2O <=> L-Glutamate + Ammonia (R00256, EC 3.5.1.2, 6.3.5.5). Catalysed by glutaminase: GLS2 (140322003), GLS (140336097); carbamoyl-phosphate synthase / aspartate carbamoyltransferase / dihydroorotase: CAD (140328718).
- Ammonia => Carbamoyl phosphate. 2 ATP + Ammonia + CO2 + H2O <=> 2 ADP + Orthophosphate + Carbamoyl phosphate (R00149, EC 6.3.4.16). Catalysed by carbamoyl-phosphate synthase (ammonia): CPS1 (140335706).
- L-Glutamine => Carbamoyl phosphate. 2 ATP + L-Glutamine + HCO3- + H2O <=> 2 ADP + Orthophosphate + L-Glutamate + Carbamoyl phosphate (R00575, EC 6.3.5.5). Catalysed by carbamoyl-phosphate synthase / aspartate carbamoyltransferase / dihydroorotase: CAD.
- 2-Oxoglutaramate => 2-Oxoglutarate. 2-Oxoglutaramate + H2O <=> 2-Oxoglutarate + Ammonia (R00269, EC 3.5.1.3). Catalysed by omega-amidase: NIT2 (140344421).
- L-Glutamine => 5-Phosphoribosylamine. 5-Phosphoribosylamine + Diphosphate + L-Glutamate <=> L-Glutamine + 5-Phospho-alpha-D-ribose 1-diphosphate + H2O (R01072, EC 2.4.2.14). Catalysed by amidophosphoribosyltransferase: PPAT (140327470).
- (S)-1-Pyrroline-5-carboxylate <=> L-Glutamate. (S)-1-Pyrroline-5-carboxylate + NAD+ + 2 H2O <=> L-Glutamate + NADH + H+ (R00707, EC 1.2.1.88). Catalysed by 1-pyrroline-5-carboxylate dehydrogenase: ALDH4A1 (140340487).
- (S)-1-Pyrroline-5-carboxylate <=> L-Glutamate. (S)-1-Pyrroline-5-carboxylate + NADP+ + 2 H2O <=> L-Glutamate + NADPH + H+ (R00708, EC 1.2.1.88). Catalysed by 1-pyrroline-5-carboxylate dehydrogenase: ALDH4A1.
- L-Alanine => Pyruvate. L-Alanine + Glyoxylate <=> Pyruvate + Glycine (R00369, EC 2.6.1.44). Catalysed by alanine-glyoxylate transaminase / (R)-3-amino-2-methylpropionate-pyruvate transaminase: AGXT2 (140334294); alanine-glyoxylate transaminase / serine-glyoxylate transaminase / serine-pyruvate transaminase: AGXT (140328304).
- 2-Oxosuccinamate => Oxaloacetate. 2-Oxosuccinamate + H2O <=> Oxaloacetate + Ammonia (R00348, EC 3.5.1.3). Catalysed by omega-amidase: NIT2.
- L-Aspartate <=> Oxaloacetate. L-Aspartate + 2-Oxoglutarate <=> Oxaloacetate + L-Glutamate (R00355, EC 2.6.1.1). Catalysed by aspartate aminotransferase, cytoplasmic: 140322343, GOT1 (140339496); aspartate aminotransferase, mitochondrial: GOT2 (140338539).
- L-Aspartate => Oxaloacetate. L-Aspartate + H2O + Oxygen <=> Oxaloacetate + Ammonia + Hydrogen peroxide (R00357, EC 1.4.3.2). Catalysed by L-amino-acid oxidase: IL4I1 (140340932).
- D-Aspartate => Oxaloacetate. D-Aspartate + H2O + Oxygen <=> Oxaloacetate + Ammonia + Hydrogen peroxide (R00359, EC 1.4.3.1). Catalysed by D-aspartate oxidase: DDO (140328871).
- L-Asparagine => L-Aspartate. L-Asparagine + H2O <=> L-Aspartate + Ammonia (R00485, EC 3.5.1.1). Catalysed by L-asparaginase / beta-aspartyl-peptidase: 140328697, ASRGL1 (140328715).
- L-Aspartate => N-Acetyl-L-aspartate. Acetyl-CoA + L-Aspartate <=> CoA + N-Acetyl-L-aspartate (R00487, EC 2.3.1.17). Catalysed by aspartate N-acetyltransferase: ASPNAT (140327240).
- N-Acetyl-L-aspartate => L-Aspartate. N-Acetyl-L-aspartate + H2O <=> Acetate + L-Aspartate (R00488, EC 3.5.1.15). Catalysed by aspartoacylase: ASPA (140344171).
- L-Aspartate <=> L-Asparagine. ATP + L-Aspartate + L-Glutamine + H2O <=> AMP + Diphosphate + L-Asparagine + L-Glutamate (R00578, EC 6.3.5.4). Catalysed by asparagine synthase (glutamine-hydrolysing): ASNS (140331692).
- L-Aspartate => N6-(1,2-Dicarboxyethyl)-AMP. GTP + IMP + L-Aspartate <=> GDP + Orthophosphate + N6-(1,2-Dicarboxyethyl)-AMP (R01135, EC 6.3.4.4). Catalysed by adenylosuccinate synthase: ADSS1 (140342008).
- N6-(1,2-Dicarboxyethyl)-AMP => Fumarate. N6-(1,2-Dicarboxyethyl)-AMP <=> Fumarate + AMP (R01083, EC 4.3.2.2). Catalysed by adenylosuccinate lyase: ADSL (140337413).
- L-Aspartate => N-Carbamoyl-L-aspartate. Carbamoyl phosphate + L-Aspartate <=> Orthophosphate + N-Carbamoyl-L-aspartate (R01397, EC 2.1.3.2). Catalysed by carbamoyl-phosphate synthase / aspartate carbamoyltransferase / dihydroorotase: CAD.
- L-Aspartate => N-(L-Arginino)succinate. ATP + L-Citrulline + L-Aspartate <=> AMP + Diphosphate + N-(L-Arginino)succinate (R01954, EC 6.3.4.5). Catalysed by argininosuccinate synthase: ASS1 (140344213).
- N-(L-Arginino)succinate => Fumarate. N-(L-Arginino)succinate <=> Fumarate + L-Arginine (R01086, EC 4.3.2.1). Catalysed by argininosuccinate lyase: ASL (140334059).
- N-Acetyl-L-aspartate => N-Acetylaspartylglutamate. ATP + N-Acetyl-L-aspartate + L-Glutamate <=> ADP + Orthophosphate + N-Acetylaspartylglutamate (R10678, EC 6.3.2.41, 6.3.2.42). Catalysed by N-acetylaspartylglutamate/N-acetylaspartylglutamylglutamate synthase: RIMKLA (140340572).
- N-Acetylaspartylglutamate => N-Acetylaspartylglutamylglutamate. ATP + N-Acetylaspartylglutamate + L-Glutamate <=> ADP + Orthophosphate + N-Acetylaspartylglutamylglutamate (R10693, EC 6.3.2.42). Catalysed by N-acetylaspartylglutamate/N-acetylaspartylglutamylglutamate synthase: RIMKLA.

Modules complete in this genome
- GABA (gamma-Aminobutyrate) shunt (M00027)
